# Biosynthesis of unsaturated fatty acids - Enterobacter adelaidei
KEGG pathway eax01040
Organism: Enterobacter adelaidei (Prokaryotes > Bacteria > Enterobacteria > Enterobacter)
Genes are placed on KEGG's reference pathway by orthology. The organism may not use every step.
Only part of this genome's gene assignments is listed here.
Class: Metabolism > Lipid metabolism

## Reactions
* Palmitoyl-CoA => Hexadecanoic acid. Palmitoyl-CoA + H2O <=> CoA + Hexadecanoic acid (R01274, EC 3.1.2.2, 3.1.2.20, 3.1.2.-). Catalysed by acyl-CoA thioesterase I: tesA (AAHF05_05160); acyl-CoA thioesterase II: tesB (AAHF05_04915); acyl-CoA thioesterase: yciA (AAHF05_12270).
